Nitrate reduction (assimilation) in Sinorhizobium glycinis

Class: Nitrogen metabolism. Proteins placed by automatic annotation (unreviewed entries).

Other members. Genes: AU381_17525 (A0A178XM43)
